Organism: Acuticoccus sediminis. Proteins placed by automatic annotation (unreviewed entries).

Sub-pathway: 7,8-dihydrofolate from 2-amino-4-hydroxy-6-hydroxymethyl-7,8-dihydropteridine diphosphate and 4-aminobenzoate
Step 2 of 2: tetrahydrofolate synthase (EC 6.3.2.17); dihydrofolate synthase (EC 6.3.2.12). Genes: DLJ53_23385 (A0A8B2NIV5)
  (6S)-5,6,7,8-tetrahydrofolyl-(gamma-L-Glu)(n) + L-glutamate + ATP = (6S)-5,6,7,8-tetrahydrofolyl-(gamma-L-Glu)(n+1) + ADP + phosphate + H(+) [RHEA:10580]
  7,8-dihydropteroate + L-glutamate + ATP = 7,8-dihydrofolate + ADP + phosphate + H(+) [RHEA:23584]
  10-formyltetrahydrofolyl-(gamma-L-Glu)(n) + L-glutamate + ATP = 10-formyltetrahydrofolyl-(gamma-L-Glu)(n+1) + ADP + phosphate + H(+) [RHEA:51904]
  (6R)-5,10-methylenetetrahydrofolyl-(gamma-L-Glu)(n) + L-glutamate + ATP = (6R)-5,10-methylenetetrahydrofolyl-(gamma-L-Glu)(n+1) + ADP + phosphate + H(+) [RHEA:51912]

Sub-pathway: 5,6,7,8-tetrahydrofolate from 7,8-dihydrofolate
Step 1 of 1: dihydrofolate reductase (EC 1.5.1.3). Genes: DLJ53_17660 (A0A8B2NMX7)
  (6S)-5,6,7,8-tetrahydrofolate + NADP(+) = 7,8-dihydrofolate + NADPH + H(+) [RHEA:15009]

Not placed at a step:
Other members. Genes: folK (DLJ53_18245, A0A8B2NSZ7)

Pathway: tetrahydrofolate biosynthesis (cofactor biosynthesis) in Acuticoccus sediminis.
